A KEGG organism pathway
Organism: Iodobacter fluviatilis (Prokaryotes > Bacteria > Betaproteobacteria > Iodobacter)
The steps and any description are KEGG's general ones. This genome's genes are matched to them by orthology.
Only part of this genome's gene assignments is listed here.

## Reaction sequence 1 (genes listed for only part of it)
Step 1: D-Glucose 1-phosphate => UDP-glucose. UTP + D-Glucose 1-phosphate <=> Diphosphate + UDP-glucose (R00289, EC 2.7.7.9). Catalysed by UTP--glucose-1-phosphate uridylyltransferase: galU (C1H71_16615).
Step 2: UDP-glucose => Amylose. Reaction R00292.
Step 3: From the substrate of step 1: D-Glucose 1-phosphate => ADP-glucose. ATP + D-Glucose 1-phosphate <=> Diphosphate + ADP-glucose (R00948, EC 2.7.7.27). Catalysed by glucose-1-phosphate adenylyltransferase: glgC (C1H71_14780).
Step 4: ADP-glucose => Amylose. ADP-glucose + Amylose <=> ADP + Amylose (R02421, EC 2.4.1.21). Catalysed by starch synthase: C1H71_14815.
Step 5: Amylose => Starch. Reaction R02110.

## Further reactions
Starch => Maltodextrin. Starch + n H2O <=> (n+1) Maltodextrin (R11261, EC 3.2.1.68). Catalysed by isoamylase: glgX (C1H71_14770).
Starch => D-Glucose 1-phosphate. Starch + Orthophosphate <=> Amylose + D-Glucose 1-phosphate (R02111, EC 2.4.1.1). Catalysed by glycogen phosphorylase: C1H71_14820.
D-Glucose 1-phosphate => CDP-glucose. CTP + D-Glucose 1-phosphate <=> Diphosphate + CDP-glucose (R00956, EC 2.7.7.33). Catalysed by glucose-1-phosphate cytidylyltransferase: rfbF (C1H71_16620).
alpha,alpha'-Trehalose 6-phosphate => D-Glucose + D-Glucose 6-phosphate. H2O + alpha,alpha'-Trehalose 6-phosphate <=> D-Glucose + D-Glucose 6-phosphate (R00837, EC 3.2.1.93). Catalysed by trehalose-6-phosphate hydrolase: treC (C1H71_05615).
D-Fructose => D-Fructose 6-phosphate. ATP + D-Fructose <=> ADP + D-Fructose 6-phosphate (R00760, EC 2.7.1.4). Catalysed by fructokinase: C1H71_14640.

This pathway is Starch and sucrose metabolism - Iodobacter fluviatilis.
KEGG pathway ifl00500
Class: Metabolism > Carbohydrate metabolism

## Modules complete in this genome
Glycogen biosynthesis, glucose-1P => glycogen/starch (M00854)
